Thiamine diphosphate biosynthesis in Pisolithus tinctorius Marx 270

Class: Cofactor biosynthesis. Proteins placed by automatic annotation (unreviewed entries).

Sub-pathway: thiamine diphosphate from thiamine
Step 1 of 1: thiamine diphosphokinase (EC 2.7.6.2). Genes: M404DRAFT_132633 (A0A0C3JJN8), M404DRAFT_144757 (A0A0C3P897)
  thiamine + ATP = thiamine diphosphate + AMP + H(+) [RHEA:11576]

Sub-pathway: thiamine phosphate from 4-amino-2-methyl-5-diphosphomethylpyrimidine and 4-methyl-5-(2-phosphoethyl)-thiazole
Step 1 of 1: thiamine phosphate synthase (EC 2.5.1.3); hydroxyethylthiazole kinase (EC 2.7.1.50). Genes: M404DRAFT_21695 (A0A0C3PNQ7)
  2-[(2R,5Z)-2-carboxy-4-methylthiazol-5(2H)-ylidene]ethyl phosphate + 4-amino-2-methyl-5-(diphosphooxymethyl)pyrimidine + 2 H(+) = thiamine phosphate + CO2 + diphosphate [RHEA:47844]
  2-(2-carboxy-4-methylthiazol-5-yl)ethyl phosphate + 4-amino-2-methyl-5-(diphosphooxymethyl)pyrimidine + 2 H(+) = thiamine phosphate + CO2 + diphosphate [RHEA:47848]
  4-methyl-5-(2-phosphooxyethyl)-thiazole + 4-amino-2-methyl-5-(diphosphooxymethyl)pyrimidine + H(+) = thiamine phosphate + diphosphate [RHEA:22328]
  5-(2-hydroxyethyl)-4-methylthiazole + ATP = 4-methyl-5-(2-phosphooxyethyl)-thiazole + ADP + H(+) [RHEA:24212]
